Glutathione metabolism in Collinsella aerofaciens ERR1022300
Subsystem of AGORA2 Collinsella aerofaciens ERR1022300, a genome-scale metabolic model of Collinsella aerofaciens ERR1022300, version 2.01. It holds 4 reactions and 5 genes.

- L-cysteinylglycine + H2O => L-cysteine + Glycine in the cytosol. Alanyl Aminopeptidase (Cys-Gly) (EC 3.4.11.1, 3.4.11.2, 3.4.11.23, 3.4.13.-, 3.4.13.18), encoded by (ERR1022300.contigs.RAST.CDS.665 or ERR1022300.contigs.RAST.CDS.968) or (ERR1022300.contigs.RAST.CDS.618 or ERR1022300.contigs.RAST.CDS.773) or ERR1022300.contigs.RAST.CDS.1034. Rhea 28786; KEGG R00899; MetaNetX MNXR95828.
- ATP + L-cysteine + L-glutamate => ADP + gamma-L-Glutamyl-L-cysteine + H+ + phosphate in the cytosol. Gamma-Glutamylcysteine Synthetase (EC 6.3.2.2), no gene assigned. Rhea 13288; KEGG R00894; MetaNetX MNXR100074.
- ATP + gamma-L-Glutamyl-L-cysteine + Glycine => ADP + Reduced glutathione + H+ + phosphate in the cytosol. Glutathione Synthetase (EC 6.3.2.3), no gene assigned. Rhea 13560; KEGG R00497; MetaNetX MNXR100450.
- L-cysteinylglycine + L-glutamate => Reduced glutathione + H2O in the cytosol. Gamma-glutamyltransferase (EC 2.3.2.2), no gene assigned. MetaNetX MNXR31648.